L-serine biosynthesis in Sporocytophaga myxococcoides

Class: Amino-acid biosynthesis. Proteins placed by automatic annotation (unreviewed entries).

Sub-pathway: L-serine from 3-phospho-D-glycerate
Step 1 of 3: phosphoglycerate dehydrogenase (EC 1.1.1.95); 2-oxoglutarate reductase (EC 1.1.1.399). Genes: MYP_2255 (A0A098LF03)
  (2R)-3-phosphoglycerate + NAD(+) = 3-phosphooxypyruvate + NADH + H(+) [RHEA:12641]
  (R)-2-hydroxyglutarate + NAD(+) = 2-oxoglutarate + NADH + H(+) [RHEA:49612]
Step 2 of 3: phosphoserine transaminase (EC 2.6.1.52). Genes: MYP_2256 (A0A098LG06)
  O-phospho-L-serine + 2-oxoglutarate = 3-phosphooxypyruvate + L-glutamate [RHEA:14329]
  4-(phosphooxy)-L-threonine + 2-oxoglutarate = (R)-3-hydroxy-2-oxo-4-phosphooxybutanoate + L-glutamate [RHEA:16573]
